3-deoxy-D-manno-octulosonate biosynthesis in Rubricella aquisinus

Class: Carbohydrate biosynthesis. Proteins placed by automatic annotation (unreviewed entries).

Sub-pathway: 3-deoxy-D-manno-octulosonate from D-ribulose 5-phosphate
Step 2 of 3: 3-deoxy-8-phosphooctulonate synthase (EC 2.5.1.55). Genes: kdsA (FHS89_002701, A0A840WPR4)
  D-arabinose 5-phosphate + phosphoenolpyruvate + H2O = 3-deoxy-alpha-D-manno-2-octulosonate-8-phosphate + phosphate [RHEA:14053]
